Menaquinone biosynthesis in Leptospira andrefontaineae

Class: Quinol/quinone metabolism. Proteins placed by automatic annotation (unreviewed entries).

Sub-pathway: menaquinol from 1,4-dihydroxy-2-naphthoate
Step 2 of 2: demethylmenaquinone methyltransferase (EC 2.1.1.163). Genes: menG (EHO65_07795, A0A4R9H6W2)
  a 2-demethylmenaquinol + S-adenosyl-L-methionine = a menaquinol + S-adenosyl-L-homocysteine + H(+) [RHEA:42640]

Not placed at a step:
Member: 5,8-dihydroxy-2-naphthoate synthase (EC 4.1.99.29). Genes: mqnD (EHO65_08465, A0A4R9H7E9)
  cyclic dehypoxanthinylfutalosinate = 1,4-dihydroxy-6-naphthoate + dihydroxyacetone [RHEA:33087]
Member: chorismate dehydratase (EC 4.2.1.151). Genes: mqnA (EHO65_00625, A0A4R9HCN2)
  chorismate = 3-[(1-carboxyvinyl)-oxy]benzoate + H2O [RHEA:40051]
